Amino Acid Metabolism in Methyloligella halotolerans VKM B 2706
Subsystem of EMBL GEMs Methyloligella halotolerans VKM B 2706, a genome-scale metabolic model of Methyloligella halotolerans VKM B 2706. It holds 4 reactions and 2 genes.
The model file names no subsystems; reactions are grouped by the subsystem or pathway that their identifiers have in BiGG, VMH, KEGG or MetaCyc, so a group may be only a fragment of its pathway.

- L-Alanine + H2O + NAD+ -> H+ + NADH + Ammonium + Pyruvate in the cytosol. L-alanine dehydrogenase (EC 1.4.1.1), encoded by WP_069094219.1.
- LL-2,6-Diaminoheptanedioate + 2-Oxoglutarate -> L-Glutamate + H+ + H2O + 2,3,4,5-Tetrahydrodipicolinate in the cytosol. LL-diaminopimelate aminotransferase (EC 2.6.1.83), no gene assigned.
- N2-Acetyl-L-ornithine + L-Glutamate <-> N-Acetyl-L-glutamate + Ornithine in the cytosol. Ornithine transacetylase (EC 2.3.1.35), encoded by WP_069094718.1.
- L-Homoserine + O-Phospho-L-serine -> O-Phospho-L-homoserine + L-Serine in the cytosol. Phosphoserine:homoserine phosphotransferase, no gene assigned.